Lipopolysaccharide biosynthesis in Methylorubrum extorquens AM1

Class: Bacterial outer membrane biogenesis. Proteins placed by automatic annotation (unreviewed entries).

Member: 3-deoxy-8-phosphooctulonate synthase (EC 2.5.1.55). Genes: kdsA (MexAM1_META1p2981, C5AVP3)
  D-arabinose 5-phosphate + phosphoenolpyruvate + H2O = 3-deoxy-alpha-D-manno-2-octulosonate-8-phosphate + phosphate [RHEA:14053]
Member: 3-deoxy-manno-octulosonate cytidylyltransferase (EC 2.7.7.38). Genes: kdsB (MexAM1_META1p0233, C5B353)
  3-deoxy-alpha-D-manno-oct-2-ulosonate + CTP = CMP-3-deoxy-beta-D-manno-octulosonate + diphosphate [RHEA:23448]
